NADH repair

Organism: Glycine max
Source: SoyCyc table of 20230103 (computationally predicted pathway/genome database)

Reaction steps:
1. NADH + H2O => (R)-NADHX (RXN-12754; spontaneous)
2. (R)-NADHX => (S)-NADHX (EC 5.1.99.6; RXN-12752)
   enzyme: NADHX epimerase, encoded by Glyma.04G093600, Glyma.06G095451, Glyma.06G095500
3. NADH + H2O => (S)-NADHX (RXN-12753; spontaneous)
4. ATP + (S)-NADHX => H+ + phosphate + NADH + ADP (EC 4.2.1.93; 4.2.1.93-RXN)
   enzyme: ATP-dependent NADH-hydrate dehydratase, encoded by Glyma.17G016200, Glyma.07G257800
   follows step 2

Genes (5): Glyma.04G093600, Glyma.06G095451, Glyma.06G095500, Glyma.17G016200, Glyma.07G257800

Identifier: PWY-6938
Pathway class: Generation of Precursor Metabolites and Energy
Evidence in the reference record: computational

Summary (from the reference record of this pathway):
Studies in the 1950's have shown that glyceraldehyde 3-phosphate dehydrogenase slowly catalyzes the formation of a hydrated form of NADH, called NADHX, from NADH [PMID 13174589]. The equilibrium of this hydration reaction is in favor (100/1) of the hydrated form [PMID 3061454], making the reaction virtually irreversible. In addition, NADHX can be formed spontaneously from NADH under slightly acidic conditions.

NADHX and NADPHX are inhibitors of several dehydrogenases [PMID 9851831] and it is thus important to eliminate them. This is achieved by the enzyme ATP-dependent NAD(P)H-hydrate dehydratase which has been originally described from yeast [Meinhart56]. Upon identification of the yeast enzyme it was found that homologs are found in the overwhelming majority of eukaryotes and prokaryotes. The human and yeast enzymes also accept (S)-NADPHX, with higher maximal activity [PMID 21994945].

Since both (R)-NADHX and (S)-NADHX are formed, but ATP-dependent NAD(P)H-hydrate dehydratase can only accept the S-form, the R form needs to be epimerized to the S-form before it can converted back to NADH. This is achieved by the enzyme NADHX epimerase [PMID 21994945].

While the two enzymes are encoded by two different genes in yeast and humans, in Escherichia coli a single bifunctional protein (encoded by the YjeF gene) is responsible for catalyzing both reactions. However, that protein differs from the eukaryotic proteins by using ADP rather than ATP to drive the dehydration reaction [PMID 21994945].
